MapMan bin: Phytohormone action > strigolactone > biosynthesis > carotenoid cleavage dioxygenase (CCD7)
Species: Zea mays
Database: MapMan bin assignment (MapMan store resource 537)
Identifier: 11.9.1.2
Parent bin: Phytohormone action > strigolactone > biosynthesis

Genes assigned to this bin (1):
- LOC100502521 (uncharacterized LOC100502521)
